One subsystem of AGORA2 Streptococcus pleomorphus DSM 20574, a genome-scale metabolic model of Streptococcus pleomorphus DSM 20574, version 2.01: 15 reactions and 12 genes.

1. NAD Kinase, EC 2.7.1.23
   ATP + NAD+ → ADP + H+ + NADP+  (cytosol)
   Genes: g.207294.CDS.1093
   Rhea 18632; KEGG R00104; MetaNetX MNXR101882

2. NAD kinase (dTTP), EC 2.7.1.23
   dTTP + NAD+ → dTDP + H+ + NADP+  (cytosol)
   Genes: g.207294.CDS.1093
   MetaNetX MNXR94325

3. nicotinamide-nucleotide adenylyltransferase, EC 2.7.7.1, 2.7.7.18
   ATP + H+ + NMN → NAD+ + Diphosphate  (cytosol)
   Genes: g.207294.CDS.1226
   Rhea 21363; KEGG R00137; MetaNetX MNXR95841

4. NMN phosphatase, EC 3.1.3.2
   ADP + H+ + NMN → ATP + N-Ribosylnicotinamide  (cytosol)
   Genes: g.207294.CDS.594
   MetaNetX MNXR4644

5. Purine-Nucleoside Phosphorylase, EC 2.4.2.-, 2.4.2.1
   phosphate + N-Ribosylnicotinamide ⇌ H+ + Nicotinamide + alpha-D-Ribose 1-phosphate  (cytosol)
   Genes: g.207294.CDS.810 or g.207294.CDS.133
   KEGG R02294; MetaNetX MNXR103048

6. nicotinamidase, EC 3.5.1.19
   H2O + Nicotinamide → Nicotinate + Ammonium  (cytosol)
   Genes: g.207294.CDS.151
   MetaNetX MNXR83458

7. NAPRTase, EC 2.4.2.11
   H+ + Nicotinate + 5-Phospho-alpha-D-ribose 1-diphosphate → Nicotinate D-ribonucleotide + Diphosphate  (cytosol)
   Genes: g.207294.CDS.675
   MetaNetX MNXR101910

8. Nicotinate-Nucleotide Adenylyltransferase, EC 2.7.7.1, 2.7.7.18
   ATP + H+ + Nicotinate D-ribonucleotide → Deamino-NAD+ + Diphosphate  (cytosol)
   Genes: g.207294.CDS.1226 or g.207294.CDS.1226
   Rhea 22863; KEGG R03005; MetaNetX MNXR101978

9. NAD synthase (nh3), EC 6.3.1.5, 6.3.5.1
   ATP + Deamino-NAD+ + Ammonium → AMP + H+ + NAD+ + Diphosphate  (cytosol)
   Genes: g.207294.CDS.621
   Rhea 21191; KEGG R00189; MetaNetX MNXR101897

10. NAD Synthase (Glutamine-Hydrolysing), EC 6.3.5.1
   ATP + Deamino-NAD+ + L-glutamine + H2O → AMP + L-glutamate + H+ + NAD+ + Diphosphate  (cytosol)
   Genes: g.207294.CDS.621
   Rhea 24387; KEGG R00257; MetaNetX MNXR97678

11. Nicotinate-nucleotide dimethylbenzimidazole phosphoribosyltransferase, EC 2.4.2.21
   5,6-Dimethylbenzimidazole + Nicotinate D-ribonucleotide → N1-(5-Phospho-alpha-D-ribosyl)-5,6-dimethylbenzimidazole + H+ + Nicotinate  (cytosol)
   MetaNetX MNXR3837

12. nucleotide phosphatase, EC 2.4.2.1
   H+ + Nicotinate + alpha-D-Ribose 1-phosphate ⇌ Nicotinate D-ribonucleoside + phosphate  (cytosol)
   Genes: g.207294.CDS.810 or g.207294.CDS.133
   MetaNetX MNXR3856

13. Nicotinate D-Ribonucleotide Phosphohydrolase, EC 3.1.3.-, 3.1.3.5
   H2O + Nicotinate D-ribonucleotide → Nicotinate D-ribonucleoside + phosphate  (cytosol)
   Genes: g.207294.CDS.560
   Rhea 30938; KEGG R03346; MetaNetX MNXR102027

14. quinolinate synthase, EC 4.1.99.-
   Dihydroxyacetone phosphate + Iminoaspartate → 2 H2O + phosphate + quinolinate(2-)  (cytosol)
   Genes: g.207294.CDS.1324
   MetaNetX MNXR84092

15. Nicotinate-Nucleotide Diphosphorylase (Carboxylating), EC 2.4.2.19
   2 H+ + 5-Phospho-alpha-D-ribose 1-diphosphate + quinolinate(2-) → CO2 + Nicotinate D-ribonucleotide + Diphosphate  (cytosol)
   Genes: g.207294.CDS.1531 or g.207294.CDS.1775
   Rhea 12736; KEGG R03348; MetaNetX MNXR101980

Subsystem: NAD metabolism